Pyrimidine metabolism - Micrococcus terreus
KEGG pathway mteu00240
Organism: Micrococcus terreus (Prokaryotes > Bacteria > Actinomycetota > Micrococcus)
Genes are placed on KEGG's reference pathway by orthology. The organism may not use every step.
Class: Metabolism > Nucleotide metabolism

## Pyrimidine deoxyribonucleotide biosynthesis, UDP => dTTP (module M00938, complete in this genome)
Step 1: UDP => dUDP. dUDP + Thioredoxin disulfide + H2O <=> Thioredoxin + UDP (R02018, EC 1.17.4.1). Catalysed by ribonucleoside-diphosphate reductase alpha chain: nrdE (R3I42_02990); ribonucleoside-diphosphate reductase beta chain: nrdF (R3I42_02995).
Step 2: dUDP <=> dUTP. ATP + dUDP <=> ADP + dUTP (R02331, EC 2.7.4.6). Catalysed by nucleoside-diphosphate kinase: ndk (R3I42_02890).
Step 3: dUTP => dUMP. dUTP + H2O <=> dUMP + Diphosphate (R02100, EC 3.6.1.23). Catalysed by dUTP diphosphatase: dut (R3I42_04830).
Step 4: dUMP => dTMP. dUMP + 5,10-Methylenetetrahydrofolate <=> Dihydrofolate + dTMP (R02101, EC 2.1.1.45). Catalysed by thymidylate synthase: R3I42_07645.
Step 5: dTMP => dTDP. ATP + dTMP <=> ADP + dTDP (R02094, EC 2.7.4.9). Catalysed by dTMP kinase: tmk (R3I42_13500).
Step 6: dTDP <=> dTTP. ATP + dTDP <=> ADP + dTTP (R02093, EC 2.7.4.6). Catalysed by nucleoside-diphosphate kinase: ndk.

## Pyrimidine ribonucleotide biosynthesis, UMP => UDP/UTP,CDP/CTP (module M00052, complete in this genome)
Step 1: UMP <=> UDP. ATP + UMP <=> ADP + UDP (R00158, EC 2.7.4.22). Catalysed by uridylate kinase: pyrH (R3I42_01220).
Step 2: UDP <=> UTP. ATP + UDP <=> ADP + UTP (R00156, EC 2.7.4.6). Catalysed by nucleoside-diphosphate kinase: ndk.
Step 3: UTP => CTP. ATP + UTP + Ammonia <=> ADP + Orthophosphate + CTP (R00571, EC 6.3.4.2). Catalysed by CTP synthase: R3I42_05525. Alternatively: ATP + UTP + L-Glutamine + H2O <=> ADP + Orthophosphate + CTP + L-Glutamate (R00573, EC 6.3.4.2). Catalysed by CTP synthase: R3I42_05525.
Step 4: CTP <=> CDP. ATP + CDP <=> ADP + CTP (R00570, EC 2.7.4.6). Catalysed by nucleoside-diphosphate kinase: ndk.

## Deoxyribonucleotide biosynthesis, ADP/GDP/CDP/UDP => dATP/dGTP/dCTP/dUTP (module M00053, complete in this genome)
Step 1: ADP => dADP. dADP + Thioredoxin disulfide + H2O <=> Thioredoxin + ADP (R02017, EC 1.17.4.1). Catalysed by ribonucleoside-diphosphate reductase alpha chain: nrdE; ribonucleoside-diphosphate reductase beta chain: nrdF.
Step 2: dADP => dATP. ATP + dADP <=> ADP + dATP (R01137, EC 2.7.4.6). Catalysed by nucleoside-diphosphate kinase: ndk.
Step 3: New starting compound: GDP => dGDP. dGDP + Thioredoxin disulfide + H2O <=> GDP + Thioredoxin (R02019, EC 1.17.4.1). Catalysed by ribonucleoside-diphosphate reductase alpha chain: nrdE; ribonucleoside-diphosphate reductase beta chain: nrdF.
Step 4: dGDP => dGTP. ATP + dGDP <=> ADP + dGTP (R01857, EC 2.7.4.6). Catalysed by nucleoside-diphosphate kinase: ndk.
Step 5: New starting compound: CDP => dCDP. dCDP + Thioredoxin disulfide + H2O <=> Thioredoxin + CDP (R02024, EC 1.17.4.1). Catalysed by ribonucleoside-diphosphate reductase alpha chain: nrdE; ribonucleoside-diphosphate reductase beta chain: nrdF.
Step 6: dCDP <=> dCTP. ATP + dCDP <=> ADP + dCTP (R02326, EC 2.7.4.6). Catalysed by nucleoside-diphosphate kinase: ndk.
Step 7: New starting compound: UDP => dUDP. Reaction R02018 (nrdE, nrdF), as in step 1 of module M00938.
Step 8: dUDP <=> dUTP. Reaction R02331 (ndk), as in step 2 of module M00938.

## De novo pyrimidine biosynthesis, glutamine (+ PRPP) => UMP (module M00051, partly present)
Step 1: L-Glutamine => Carbamoyl phosphate. 2 ATP + L-Glutamine + HCO3- + H2O <=> 2 ADP + Orthophosphate + L-Glutamate + Carbamoyl phosphate (R00575, EC 6.3.5.5). Catalysed by carbamoyl-phosphate synthase large subunit: carB (R3I42_04545); carbamoyl-phosphate synthase small subunit: carA (R3I42_04550).
Step 2: Carbamoyl phosphate => N-Carbamoyl-L-aspartate. Carbamoyl phosphate + L-Aspartate <=> Orthophosphate + N-Carbamoyl-L-aspartate (R01397, EC 2.1.3.2). Catalysed by aspartate carbamoyltransferase catalytic subunit: R3I42_04565.
Step 3: N-Carbamoyl-L-aspartate <=> (S)-Dihydroorotate. (S)-Dihydroorotate + H2O <=> N-Carbamoyl-L-aspartate (R01993, EC 3.5.2.3). Catalysed by dihydroorotase: R3I42_04560.
Step 4: (S)-Dihydroorotate <=> Orotate. (S)-Dihydroorotate + Quinone <=> Orotate + Hydroquinone (R01868, EC 1.3.5.2). Catalysed by dihydroorotate dehydrogenase: R3I42_04355.
Step 5: Orotate + 5-Phospho-alpha-D-ribose 1-diphosphate <=> Orotidine 5'-phosphate. Orotidine 5'-phosphate + Diphosphate <=> Orotate + 5-Phospho-alpha-D-ribose 1-diphosphate (R01870, EC 2.4.2.10). Catalysed by orotate phosphoribosyltransferase: pyrE (R3I42_11910).
Step 6: Orotidine 5'-phosphate => UMP. Orotidine 5'-phosphate <=> UMP + CO2 (R00965, EC 4.1.1.23). Catalysed by orotidine-5'-phosphate decarboxylase: pyrF (R3I42_04540).

## Further reactions
3-Ureidopropionate => beta-Alanine. 3-Ureidopropionate + H2O <=> beta-Alanine + CO2 + Ammonia (R00905, EC 3.5.1.6). Catalysed by beta-ureidopropionase / N-carbamoyl-L-amino-acid hydrolase: R3I42_11460.
(R)-3-Ureidoisobutyrate => (R)-3-Amino-2-methylpropanoate. (R)-3-Ureidoisobutyrate + H2O <=> (R)-3-Amino-2-methylpropanoate + CO2 + Ammonia (R04666, EC 3.5.1.6). Catalysed by beta-ureidopropionase / N-carbamoyl-L-amino-acid hydrolase: R3I42_11460.
3-Oxopropanoate => 3-Hydroxypropanoate. 3-Hydroxypropanoate + NADP+ <=> 3-Oxopropanoate + NADPH + H+ (R09289, EC 1.1.1.-). Catalysed by 3-hydroxypropanoate dehydrogenase: R3I42_12790.
Uracil => UMP. UMP + Diphosphate <=> Uracil + 5-Phospho-alpha-D-ribose 1-diphosphate (R00966, EC 2.4.2.9). Catalysed by uracil phosphoribosyltransferase: upp (R3I42_13295); pyrimidine operon attenuation protein / uracil phosphoribosyltransferase: pyrR (R3I42_04570).
Uridine => UMP. ATP + Uridine <=> ADP + UMP (R00964, EC 2.7.1.48). Catalysed by uridine kinase: R3I42_03025.
Uridine => UMP. UTP + Uridine <=> UDP + UMP (R00967). Catalysed by uridine kinase: R3I42_03025.
Uridine => UMP. GTP + Uridine <=> GDP + UMP (R00968, EC 2.7.1.48). Catalysed by uridine kinase: R3I42_03025.
Uridine => UMP. ITP + Uridine <=> IDP + UMP (R00970). Catalysed by uridine kinase: R3I42_03025.
Uridine => UMP. dGTP + Uridine <=> dGDP + UMP (R01880). Catalysed by uridine kinase: R3I42_03025.
Uridine => UMP. dTTP + Uridine <=> dTDP + UMP (R02097). Catalysed by uridine kinase: R3I42_03025.
Uridine => UMP. dCTP + Uridine <=> dCDP + UMP (R02327). Catalysed by uridine kinase: R3I42_03025.
Uridine => UMP. dUTP + Uridine <=> dUDP + UMP (R02332). Catalysed by uridine kinase: R3I42_03025.
dUMP => dUDP. ATP + dUMP <=> ADP + dUDP (R02098, EC 2.7.4.9). Catalysed by dTMP kinase: tmk.
Deoxyuridine => dUMP. ATP + Deoxyuridine <=> ADP + dUMP (R02099, EC 2.7.1.21). Catalysed by thymidine kinase: R3I42_11975, R3I42_06545.
Deoxyuridine <=> Uracil. Deoxyuridine + Orthophosphate <=> Uracil + 2-Deoxy-D-ribose 1-phosphate (R02484, EC 2.4.2.4). Catalysed by thymidine phosphorylase: R3I42_00190.
Thymidine => dTMP. ATP + Thymidine <=> ADP + dTMP (R01567, EC 2.7.1.21). Catalysed by thymidine kinase: R3I42_11975, R3I42_06545.
Thymidine <=> Thymine + 2-Deoxy-D-ribose 1-phosphate. Thymidine + Orthophosphate <=> Thymine + 2-Deoxy-D-ribose 1-phosphate (R01570, EC 2.4.2.4). Catalysed by thymidine phosphorylase: R3I42_00190.
dTTP => dTMP. dTTP + H2O <=> dTMP + Diphosphate (R11323, EC 3.6.1.-). Catalysed by nucleoside triphosphate pyrophosphatase: R3I42_00750.
UTP => UMP. UTP + H2O <=> UMP + Diphosphate (R00662, EC 3.6.1.-). Catalysed by nucleoside triphosphate pyrophosphatase: R3I42_00750.
CTP => CMP. CTP + H2O <=> CMP + Diphosphate (R00515, EC 3.6.1.-). Catalysed by nucleoside triphosphate pyrophosphatase: R3I42_00750.
Cytidine => CMP. ATP + Cytidine <=> ADP + CMP (R00513, EC 2.7.1.48). Catalysed by uridine kinase: R3I42_03025.
Cytidine => CMP. UTP + Cytidine <=> UDP + CMP (R00516). Catalysed by uridine kinase: R3I42_03025.
CMP <=> CDP. ATP + CMP <=> ADP + CDP (R00512, EC 2.7.4.25). Catalysed by CMP/dCMP kinase: cmk (R3I42_05395).
dCMP <=> dCDP. ATP + dCMP <=> ADP + dCDP (R01665, EC 2.7.4.25). Catalysed by CMP/dCMP kinase: cmk.
2'-Deoxy-5-hydroxymethylcytidine-5'-diphosphate => 2'-Deoxy-5-hydroxymethylcytidine-5'-triphosphate. 2'-Deoxy-5-hydroxymethylcytidine-5'-diphosphate + ATP <=> 2'-Deoxy-5-hydroxymethylcytidine-5'-triphosphate + ADP (R00139, EC 2.7.4.6). Catalysed by nucleoside-diphosphate kinase: ndk.
Deoxycytidine => Deoxyuridine. Deoxycytidine + H2O <=> Deoxyuridine + Ammonia (R02485, EC 3.5.4.5). Catalysed by cytidine deaminase: R3I42_00185.
dCTP => dUTP. dCTP + H2O <=> dUTP + Ammonia (R02325, EC 3.5.4.13). Catalysed by dCTP deaminase: dcd (R3I42_08715).
Cytidine => CMP. GTP + Cytidine <=> GDP + CMP (R00517, EC 2.7.1.48). Catalysed by uridine kinase: R3I42_03025.
Cytidine => CMP. dATP + Cytidine <=> dADP + CMP (R01548). Catalysed by uridine kinase: R3I42_03025.
Cytidine => Uridine. Cytidine + H2O <=> Uridine + Ammonia (R01878, EC 3.5.4.5). Catalysed by cytidine deaminase: R3I42_00185.
Cytidine => CMP. dGTP + Cytidine <=> dGDP + CMP (R02091). Catalysed by uridine kinase: R3I42_03025.
Cytidine => CMP. dCTP + Cytidine <=> dCDP + CMP (R02371). Catalysed by uridine kinase: R3I42_03025.
Cytidine => CMP. dUTP + Cytidine <=> dUDP + CMP (R02372). Catalysed by uridine kinase: R3I42_03025.

## Compounds on the reference map, across all species
UDP; DNA; RNA; CMP; CTP; L-Glutamine; UTP; Urea; beta-Alanine; UMP; Uracil; CDP; 5-Phospho-alpha-D-ribose 1-diphosphate; Carbamoyl phosphate; Thymine; Thymidine; 3-Oxopropanoate; dCMP; Orotate; Uridine; (S)-Dihydroorotate; dTDP; dTMP; dUMP; Cytosine; Malonate; 5,6-Dihydrouracil; N-Carbamoyl-L-aspartate; dCTP; dTTP; dUTP; Cytidine; Deoxyuridine; 2-Deoxy-D-ribose 1-phosphate; dCDP; Barbiturate; Deoxycytidine; 3',5'-Cyclic CMP; 3-Hydroxypropanoate; Orotidine 5'-phosphate; Pseudouridine 5'-phosphate; (R)-3-Amino-2-methylpropanoate; dUDP; 3'-UMP; Carbamate; Pseudouridine; Methylmalonate; 2',3'-Cyclic CMP; 2',3'-Cyclic UMP; 5-Methylcytosine; 3-Ureidopropionate; 5-Hydroxymethyldeoxycytidylate; 5-Methylbarbiturate; 3'-CMP; P1,P4-Bis(5'-uridyl) tetraphosphate; 2'-Deoxy-5-hydroxymethylcytidine-5'-diphosphate; 2'-Deoxy-5-hydroxymethylcytidine-5'-triphosphate; 3-Oxo-3-ureidopropanoate; (Z)-3-Ureidoacrylate peracid; (Z)-3-Peroxyaminoacrylate; Aminoacrylate; Ureidoacrylate; 3-Oxo-3-ureidoisobutyrate; (R)-5,6-Dihydrothymine; (R)-3-Ureidoisobutyrate; 3',5'-Cyclic UMP

## Modules complete in this genome
Pyrimidine ribonucleotide biosynthesis, UMP => UDP/UTP,CDP/CTP (M00052)
Deoxyribonucleotide biosynthesis, ADP/GDP/CDP/UDP => dATP/dGTP/dCTP/dUTP (M00053)
Pyrimidine deoxyribonucleotide biosynthesis, UDP => dTTP (M00938)

## Related pathways
Pentose phosphate pathway; Arginine biosynthesis; Alanine, aspartate and glutamate metabolism; Valine, leucine and isoleucine degradation; beta-Alanine metabolism
